Organism: Sodalis ligni. Proteins placed by automatic annotation (unreviewed entries).

Member: phosphate propanoyltransferase (EC 2.3.1.222). Genes: EZJ58_0576 (A0A4R1N5T4), EZJ58_5746 (A0A4R1NSH8)
  propanoyl-CoA + phosphate = propanoyl phosphate + CoA [RHEA:28046]

Pathway: 1,2-propanediol degradation (polyol metabolism) in Sodalis ligni.
